Protein biosynthesis > ribosome biogenesis > large ribosomal subunit (LSU) > LSU processome > pre-60S ribosomal subunit nuclear export > export factor (ARX1)
Medicago truncatula, MapMan bin assignment (PLAZA 5.0)

Identifier: 17.1.2.2.2.2
Parent bin: Protein biosynthesis > ribosome biogenesis > large ribosomal subunit (LSU) > LSU processome > pre-60S ribosomal subunit nuclear export

Genes assigned to this bin (2):
- Medtr2g078290
- Medtr7g069390
